Organism: Poecilia formosa. Proteins placed by automatic annotation (unreviewed entries).

Sub-pathway: protoheme from protoporphyrin-IX
Step 1 of 1: protoporphyrin ferrochelatase (EC 4.98.1.1). Genes: ENSPFOG00000000488.2 (A0A087X3W8)
  heme b + 2 H(+) = protoporphyrin IX + Fe(2+) [RHEA:22584]

Pathway: protoheme biosynthesis (porphyrin-containing compound metabolism) in Poecilia formosa.
